# RNA processing > ribonuclease activities > RNA-dependent RNase P complex > component RPP29/POP4

Organism: Populus trichocarpa
Source: MapMan bin assignment (PLAZA 5.0)

Genes assigned to this bin (1):
- LOC7476826 (ribonuclease MRP protein subunit POP4)

Identifier: 16.6.3.4
Parent bin: RNA processing > ribonuclease activities > RNA-dependent RNase P complex
